Clusters of the STRING functional association network
Organism: Chromobacterium violaceum ATCC 12472

Mixed, incl. Protein glycosylation, and YgfB-like: CV_RS00945, CV_RS02620, CV_RS02625, CV_RS02770, CV_RS06425, CV_RS08570, CV_RS09440, CV_RS11765, CV_RS12320, lapB, CV_RS14920, CV_RS16395, CV_RS16760, CV_RS18810, CV_RS20860, CV_RS20865
Mixed, incl. Surface antigen D15-like, and AsmA-like C-terminal region: CV_RS02620, CV_RS02625, CV_RS02770, CV_RS06425, CV_RS08570, CV_RS12320, lapB, CV_RS14920, CV_RS16395, CV_RS16760
Mixed, incl. AsmA-like C-terminal region, and Single-stranded RNA binding: CV_RS06425, CV_RS08570, CV_RS12320, CV_RS16395, CV_RS16760
Mixed, incl. Protein glycosylation ligase, and YgfB-like: CV_RS00945, CV_RS09440, CV_RS11765, CV_RS18810, CV_RS20860, CV_RS20865
GTP binding domain, and Pseudouridine synthase, RluA-like, conserved site: rsfS, gidA, gidB, obg, rlmB, CV_RS05685, rluD, rluA, ylqF, engB, thdF
Mixed, incl. Peptidoglycan binding, and Phasin: CV_RS00955, ycgR, CV_RS04795, CV_RS05545, CV_RS07465, CV_RS09900, CV_RS09905, CV_RS16640, CV_RS17510, lig, CV_RS19325
Mixed, incl. c-di-GMP, and SPOR domain: CV_RS00955, ycgR, CV_RS04795, CV_RS05545, CV_RS17510
Mixed, incl. rRNA 2-O-methylation, and Chromosome separation: rsfS, rlmB, rluA, ylqF, engB
Pore complex, and OmpA-like transmembrane domain: CV_RS03700, CV_RS07060, CV_RS08075, CV_RS09575, CV_RS09705, ompH, CV_RS11750, CV_RS15245, lamB, ompC, rmpM
Gram-negative porin, and Outer membrane protein, OmpA-like, conserved site: CV_RS08075, CV_RS09705, CV_RS11750, CV_RS15245, rmpM
Tetratricopeptide repeats, and Phasin: CV_RS04380, CV_RS06675, CV_RS06680, phbF, CV_RS06690
Mixed, incl. Cytochrome C oxidase, cbb3-type, subunit III , and Cytochrome complex assembly: CV_RS04660, CV_RS04855, CV_RS09710, CV_RS10230, CV_RS12105, CV_RS16295, CV_RS16755, CV_RS18025, CV_RS18745, CV_RS20115, CV_RS20460, CV_RS21140, cyc, CV_RS21775, nrfE
Cytochrome complex assembly, and Redoxin: CV_RS04660, CV_RS09710, CV_RS21140, CV_RS21775, nrfE
Mixed, incl. 2,3-bisphosphoglycerate-independent phosphoglycerate mutase activity, and Membrane-bounded organelle: CV_RS04855, CV_RS10230, CV_RS12105, CV_RS18745, CV_RS20460
Mixed, incl. Oxoglutarate/iron-dependent dioxygenase, and Peptidyl-prolyl cis-trans isomerase domain superfamily: CV_RS00180, CV_RS00190, CV_RS00885, CV_RS01275, CV_RS01280, CV_RS01385, CV_RS03975, CV_RS05805, CV_RS05810, CV_RS12470, CV_RS14780, CV_3580, CV_RS17730, slyD, CV_RS18755, CV_RS20135, CV_RS21055, CV_RS21070
Mostly uncharacterized, incl. Sel1-like repeat, and Serine hydrolase: CV_RS00180, CV_RS00190, CV_RS00885, CV_RS01275, CV_RS01280, CV_RS01385, CV_RS03975, CV_RS14780, CV_RS18755, CV_RS20135, CV_RS21055, CV_RS21070
Mixed, incl. Serine hydrolase, and Domain of unknown function DUF4124: CV_RS00885, CV_RS03975, CV_RS18755, CV_RS20135, CV_RS21055, CV_RS21070
Mixed, incl. RidA family, and SurA N-terminal domain: CV_RS05805, CV_RS05810, CV_RS12470, CV_3580, CV_RS17730, slyD
Mixed, incl. HDOD domain, and Helix-turn-helix domain: CV_RS00410, CV_RS22050, CV_RS05835, CV_RS23475, CV_RS09265, CV_RS09270, CV_RS09275, CV_RS09280, CV_RS23200, CV_RS23205, CV_RS09295, CV_RS09300
Mixed, incl. Helix-turn-helix domain, and Nitrogen utilization: CV_RS23475, CV_RS09265, CV_RS09270, CV_RS09275, CV_RS09280, CV_RS23200, CV_RS23205
HDOD domain, and Outer membrane-bounded periplasmic space: CV_RS00410, CV_RS22050, CV_RS05835, CV_RS09295, CV_RS09300
Mixed, incl. YgfB-like, and Dienelactone hydrolase: CV_RS05775, CV_RS08710, CV_RS08715, CV_RS08725, CV_RS08730, CV_RS15780, CV_RS15785
Mixed, incl. Peptidase U32, and Ferritin-like superfamily: CV_1949, CV_1950, CV_RS09540, CV_RS09545, CV_RS09550, trhP
Mixed, incl. Pilus organization, and Pilin-like: pilT, pilU2, comA, pilV, CV_RS02370, CV_RS02375, CV_RS02380, pilE3, CV_RS02390, CV_RS02815, CV_RS03815, CV_RS03825, CV_RS03830, CV_RS04050, pilQ, pilP, pilO, pilN, pilM, truA, CV_RS22240, CV_RS13560, CV_RS15275, pilW, CV_RS15290, CV_RS15295, pilE1, CV_RS17775, CV_RS18225, CV_RS18230, CV_RS18235, hda, gspL, gspK, CV_RS18855, gspI, gspH, hofG, hofF, gspE, gspD, CV_RS18890, CV_RS18945, pilC, pilB, CV_RS18965, CV_RS19825, pilE2, smf, comF
Pilus assembly, and Endodeoxyribonuclease activity, producing 5-phosphomonoesters: pilV, CV_RS02370, CV_RS02375, CV_RS02380, pilE3, CV_RS02390, CV_RS02815, CV_RS03815, CV_RS03825, CV_RS03830, CV_RS04050, pilQ, pilP, pilO, pilN, pilM, truA, CV_RS22240, CV_RS13560, CV_RS15275, pilW, CV_RS15290, CV_RS15295, pilE1, CV_RS17775
Prokaryotic N-terminal methylation site, and PilC beta-propeller domain: pilV, CV_RS02370, CV_RS02380, pilE3, CV_RS02390, CV_RS15275, pilW, CV_RS15290, CV_RS15295, pilE1
Mixed, incl. PilC beta-propeller domain, and PilX/PilW C-terminal domain: CV_RS15275, pilV, CV_RS15290, CV_RS15295, pilE1
Prokaryotic N-terminal methylation site: pilV, CV_RS02370, CV_RS02380, pilE3, CV_RS02390
Mixed, incl. Peptidoglycan binding, and Pilus: CV_RS02815, CV_RS04050, pilQ, pilP, pilO, pilN, pilM, truA, CV_RS22240, CV_RS13560, CV_RS17775
Pilus, and AMIN domain: pilQ, pilP, pilO, pilN, pilM
Mixed, incl. Pilin-like, and Type II/IV secretion system protein: pilT, pilU2, comA, gspL, gspK, CV_RS18855, gspI, gspH, hofG, hofF, gspE, gspD, CV_RS18890, CV_RS18945, pilC, pilB, CV_RS18965, CV_RS19825, pilE2, smf, comF
Mixed, incl. Type II/IV secretion system protein, and GspF/PilC family: pilT, pilU2, CV_RS18945, pilC, pilB, CV_RS18965, pilE2
Pilin-like, and GspD/PilQ family: gspK, CV_RS18855, gspI, gspH, hofG, hofF, gspE, gspD
Mixed, incl. GTPase HflX, and Band 7 domain: hflX-2, miaA, hflC, hflK, hflX, hfq, CV_RS17475, hisS, CV_RS17490, pilW, rlmN, hflB, ftsJ
Mixed, incl. Exodeoxyribonuclease V complex, and Prokaryotic N-terminal methylation site: CV_RS13285, CV_RS13290, recD, CV_RS20145, recB, recC, CV_RS20165, CV_RS20170, CV_RS22425, CV_RS20180, CV_RS23865, CV_RS20190, ubiU, CV_RS20200, ubiT
Exodeoxyribonuclease V complex, and Prokaryotic N-terminal methylation site: recD, CV_RS20145, recB, recC, CV_RS20165, CV_RS20170, CV_RS22425, CV_RS20180, CV_RS23865, CV_RS20190
Prokaryotic N-terminal methylation site: CV_RS20170, CV_RS22425, CV_RS20180, CV_RS23865, CV_RS20190
Band 7 domain, and GTPase HflX: miaA, hflC, hflK, hflX, hfq
Peptidase U32, and Hemerythrin-like: CV_RS13285, CV_RS13290, ubiU, CV_RS20200, ubiT
Mostly uncharacterized, incl. 6-O-methylguanine DNA methyltransferase, DNA binding domain, and EamA-like transporter family: CV_RS00385, CV_RS01025, CV_RS01030, CV_RS01035, CV_RS01040, CV_0388, rsuA, CV_RS01885, ADA, CV_RS07470, CV_RS07475, CV_RS07480, CV_RS07485, CV_RS07490, tag, CV_RS10215, CV_RS10220, CV_RS10245, CV_RS10250, tldD, CV_2099, CV_RS12530, CV_RS12535, CV_RS12540, CV_RS13750, CV_RS13755, CV_RS13760, CV_RS13765, CV_RS13775, bcp, CV_RS13785, CV_RS14035, CV_RS14310, CV_RS15735, alkA, alkB, pmbA, yjgA, CV_RS15765, CV_RS15770, CV_RS15775
